A KEGG organism pathway
Organism: Streptomyces longhuiensis (Prokaryotes > Bacteria > Actinomycetota > Streptomyces)
Genes are placed on KEGG's reference pathway by orthology. The organism may not use every step.

Reaction sequence 1:
(1) Choline => Betaine aldehyde. Choline + Oxygen <=> Betaine aldehyde + Hydrogen peroxide (R01022, EC 1.1.3.17). Catalysed by choline oxidase: LGI35_08920, LGI35_10180.
(2) Betaine aldehyde => Betaine. Betaine aldehyde + NAD+ + H2O <=> Betaine + NADH + 2 H+ (R02565, EC 1.2.1.8). Catalysed by betaine-aldehyde dehydrogenase: LGI35_08910, LGI35_10170, LGI35_27005, LGI35_30945, LGI35_30980, LGI35_39645. Alternatively: Betaine aldehyde + NADP+ + H2O <=> Betaine + NADPH + 2 H+ (R02566, EC 1.2.1.8). Catalysed by betaine-aldehyde dehydrogenase: LGI35_08910, LGI35_10170, LGI35_27005, LGI35_30945, LGI35_30980, LGI35_39645. Alternatively: Betaine aldehyde + Oxygen + H2O <=> Betaine + Hydrogen peroxide (R08211, EC 1.1.3.17). Catalysed by choline oxidase: LGI35_08920, LGI35_10180.

Reaction sequence 2:
(1) L-Serine + L-Homocysteine => L-Cystathionine. L-Serine + L-Homocysteine <=> L-Cystathionine + H2O (R01290, EC 4.2.1.22). Catalysed by cystathionine beta-synthase: LGI35_02125, LGI35_19875.
(2) L-Cystathionine => L-Cysteine. L-Cystathionine + H2O <=> L-Cysteine + Ammonia + 2-Oxobutanoate (R01001, EC 4.4.1.1). Catalysed by cystathionine gamma-lyase: LGI35_23025.

Reaction sequence 3 (genes listed for only part of it):
(1) L-Methionine => S-Adenosyl-L-methionine. Orthophosphate + Diphosphate + S-Adenosyl-L-methionine <=> ATP + L-Methionine + H2O (R00177, EC 2.5.1.6). Catalysed by S-adenosylmethionine synthetase: metK (LGI35_10520).
(2) S-Adenosyl-L-methionine => S-Adenosyl-L-homocysteine. Reaction R04858. No gene is listed for this step.
(3) S-Adenosyl-L-homocysteine => L-Homocysteine. S-Adenosyl-L-homocysteine + H2O <=> Adenosine + L-Homocysteine (R00192, EC 3.13.2.1). Catalysed by adenosylhomocysteinase: ahcY (LGI35_19540).
(4) L-Serine + L-Homocysteine => L-Cystathionine. Reaction R01290 (LGI35_02125, LGI35_19875), as in step 1 of reaction sequence 2.

Reaction sequence 4 (genes listed for only part of it):
(1) Tetrahydrofolate <=> 5,10-Methylenetetrahydrofolate. 5,10-Methylenetetrahydrofolate + Glycine + H2O <=> Tetrahydrofolate + L-Serine (R00945, EC 2.1.2.1). Catalysed by glycine hydroxymethyltransferase: LGI35_04865, LGI35_27055, LGI35_29440, LGI35_29975.
(2) 5,10-Methylenetetrahydrofolate <=> 5,10-Methenyltetrahydrofolate. 5,10-Methylenetetrahydrofolate + NADP+ <=> 5,10-Methenyltetrahydrofolate + NADPH (R01220, EC 1.5.1.5). Catalysed by methylenetetrahydrofolate dehydrogenase (NADP+) / methenyltetrahydrofolate cyclohydrolase: LGI35_26985, LGI35_40280.
(3) 5,10-Methenyltetrahydrofolate <=> 10-Formyltetrahydrofolate. 5,10-Methenyltetrahydrofolate + H2O <=> 10-Formyltetrahydrofolate + H+ (R01655, EC 3.5.4.9). Catalysed by methylenetetrahydrofolate dehydrogenase (NADP+) / methenyltetrahydrofolate cyclohydrolase: LGI35_26985, LGI35_40280.
(4) 10-Formyltetrahydrofolate <=> Tetrahydrofolate. Reaction R00943. No gene is listed for this step.

Further reactions:
Tetrahydrofolate + N,N-Dimethylglycine => 5,10-Methylenetetrahydrofolate + Sarcosine. N,N-Dimethylglycine + Tetrahydrofolate + Oxygen <=> Sarcosine + 5,10-Methylenetetrahydrofolate + Hydrogen peroxide (R01564, EC 1.5.3.10). Catalysed by dimethylglycine oxidase: LGI35_10155.
5-Methyltetrahydrofolate <=> Tetrahydrofolate. 5-Methyltetrahydrofolate + L-Homocysteine <=> Tetrahydrofolate + L-Methionine (R00946, EC 2.1.1.13). Catalysed by 5-methyltetrahydrofolate--homocysteine methyltransferase: metH (LGI35_11470).
Tetrahydrofolate <=> 5,10-Methylenetetrahydrofolate. [Protein]-S8-aminomethyldihydrolipoyllysine + Tetrahydrofolate <=> Dihydrolipoylprotein + 5,10-Methylenetetrahydrofolate + Ammonia (R04125, EC 2.1.2.10). Catalysed by glycine cleavage system T protein (aminomethyltransferase): gcvT (LGI35_29985).
5,10-Methylenetetrahydrofolate <=> Tetrahydrofolate. 5,10-Methylenetetrahydrofolate + dUMP + NADPH + H+ <=> Tetrahydrofolate + dTMP + NADP+ (R06613, EC 2.1.1.148). Catalysed by thymidylate synthase (FAD): thyX (LGI35_31365).
5,10-Methylenetetrahydrofolate => 5-Methyltetrahydrofolate. 5-Methyltetrahydrofolate + NAD+ <=> 5,10-Methylenetetrahydrofolate + NADH + H+ (R07168, EC 1.5.1.54). Catalysed by methylenetetrahydrofolate reductase (NADH): metF (LGI35_14435).
5,10-Methenyltetrahydrofolate => Folinic acid. Folinic acid <=> 5,10-Methenyltetrahydrofolate + H2O (R02300, EC 2.1.2.10). Catalysed by glycine cleavage system T protein (aminomethyltransferase): gcvT.
Folinic acid => 5,10-Methenyltetrahydrofolate. ATP + Folinic acid + H+ <=> ADP + Orthophosphate + 5,10-Methenyltetrahydrofolate (R02301, EC 6.3.3.2). Catalysed by 5-formyltetrahydrofolate cyclo-ligase: LGI35_20390.
5,10-Methenyltetrahydrofolate => Tetrahydrofolate. 5'-Phosphoribosylglycinamide + 5,10-Methenyltetrahydrofolate + H2O <=> 5'-Phosphoribosyl-N-formylglycinamide + Tetrahydrofolate (R04326, EC 2.1.2.2). Catalysed by phosphoribosylglycinamide formyltransferase 1: purN (LGI35_26970).
10-Formyltetrahydrofolate => Tetrahydrofolate. 10-Formyltetrahydrofolate + H2O <=> Formate + Tetrahydrofolate (R00944, EC 3.5.1.10). Catalysed by formyltetrahydrofolate deformylase: purU (LGI35_04890), purU (LGI35_21085).
10-Formyltetrahydrofolate <=> Tetrahydrofolate. 10-Formyltetrahydrofolate + 5'-Phosphoribosylglycinamide <=> Tetrahydrofolate + 5'-Phosphoribosyl-N-formylglycinamide (R04325, EC 2.1.2.2). Catalysed by phosphoribosylglycinamide formyltransferase 1: purN.
10-Formyltetrahydrofolate <=> Tetrahydrofolate. 10-Formyltetrahydrofolate + 1-(5'-Phosphoribosyl)-5-amino-4-imidazolecarboxamide <=> Tetrahydrofolate + 1-(5'-Phosphoribosyl)-5-formamido-4-imidazolecarboxamide (R04560, EC 2.1.2.3). Catalysed by phosphoribosylaminoimidazolecarboxamide formyltransferase / IMP cyclohydrolase: purH (LGI35_26975).
L-Homocysteine => L-Methionine. S-Methyl-L-methionine + L-Homocysteine <=> 2 L-Methionine (R11063, EC 2.1.1.10). Catalysed by homocysteine S-methyltransferase: mmuM (LGI35_33505).

Other genes on the map:
gcvP (LGI35_09965): aminomethyl-transferring glycine dehydrogenase [K00281; EC 1.4.4.2]
lpdA (LGI35_07065): dihydrolipoyl dehydrogenase [K00382; EC 1.8.1.4]
lpdA (LGI35_14800): dihydrolipoyl dehydrogenase [K00382; EC 1.8.1.4]
gcvH (LGI35_29980): glycine cleavage system protein GcvH [K02437]

Name of this pathway: One carbon pool by folate - Streptomyces longhuiensis
KEGG pathway slon00670
Class: Metabolism > Metabolism of cofactors and vitamins

Modules complete in this genome:
Cysteine biosynthesis, homocysteine + serine => cysteine (M00338)
Betaine biosynthesis, choline => betaine (M00555)
Glycine cleavage system (M00621)
